Sphingolipid metabolism in Physcomitrium patens

Class: Lipid metabolism. Proteins placed by automatic annotation (unreviewed entries).

Member: serine C-palmitoyltransferase (EC 2.3.1.50). Genes: LOC112282424 (A0A2K1KK84)
  L-serine + hexadecanoyl-CoA + H(+) = 3-oxosphinganine + CO2 + CoA [RHEA:14761]
Other members. Genes: LOC112293937 (A0A2K1J7N2), LOC112289535 (A0A2K1JRP6)
